A KEGG organism pathway
Organism: Gigantopelta aegis (peltospirid snail) (Eukaryotes > Animals > other Protostomes > Mollusks)
Genes are placed on KEGG's reference pathway by orthology. The organism may not use every step.

Reaction sequence 1
(1) (6Z,9Z,12Z,15Z,18Z,21Z)-Tetracosahexaenoyl-CoA => (2E,6Z,9Z,12Z,15Z,18Z,21Z)-Tetracosaheptaenoyl-CoA. (6Z,9Z,12Z,15Z,18Z,21Z)-Tetracosahexaenoyl-CoA + Oxygen <=> (2E,6Z,9Z,12Z,15Z,18Z,21Z)-Tetracosaheptaenoyl-CoA + Hydrogen peroxide (R07934, EC 1.3.3.6). Catalysed by acyl-CoA oxidase: 121369361, 121377310, 121377990, 121392640.
(2) (2E,6Z,9Z,12Z,15Z,18Z,21Z)-Tetracosaheptaenoyl-CoA => (3R,6Z,9Z,12Z,15Z,18Z,21Z)-3-Hydroxytetracosahexaenoyl-CoA. (3R,6Z,9Z,12Z,15Z,18Z,21Z)-3-Hydroxytetracosahexaenoyl-CoA <=> (2E,6Z,9Z,12Z,15Z,18Z,21Z)-Tetracosaheptaenoyl-CoA + H2O (R07935, EC 4.2.1.119). Catalysed by (3R)-3-hydroxyacyl-CoA dehydrogenase / 3a,7a,12a-trihydroxy-5b-cholest-24-enoyl-CoA hydratase / enoyl-CoA hydratase 2: 121385566.
(3) (3R,6Z,9Z,12Z,15Z,18Z,21Z)-3-Hydroxytetracosahexaenoyl-CoA => (6Z,9Z,12Z,15Z,18Z,21Z)-3-Oxotetracosahexaenoyl-CoA. (3R,6Z,9Z,12Z,15Z,18Z,21Z)-3-Hydroxytetracosahexaenoyl-CoA + NAD+ <=> (6Z,9Z,12Z,15Z,18Z,21Z)-3-Oxotetracosahexaenoyl-CoA + NADH + H+ (R07936, EC 1.1.1.-). Catalysed by (3R)-3-hydroxyacyl-CoA dehydrogenase / 3a,7a,12a-trihydroxy-5b-cholest-24-enoyl-CoA hydratase / enoyl-CoA hydratase 2: 121385566.
(4) (6Z,9Z,12Z,15Z,18Z,21Z)-3-Oxotetracosahexaenoyl-CoA => (4Z,7Z,10Z,13Z,16Z,19Z)-Docosahexaenoyl-CoA. (4Z,7Z,10Z,13Z,16Z,19Z)-Docosahexaenoyl-CoA + Acetyl-CoA <=> CoA + (6Z,9Z,12Z,15Z,18Z,21Z)-3-Oxotetracosahexaenoyl-CoA (R07937, EC 2.3.1.16, 2.3.1.176). Catalysed by acetyl-CoA acyltransferase 1: 121380634; sterol carrier protein 2: 121374353.
(5) New starting compound: (6Z,9Z,12Z,15Z,18Z)-Tetracosapentaenoyl-CoA => (2E,6Z,9Z,12Z,15Z,18Z)-Tetracosahexaenoyl-CoA. (6Z,9Z,12Z,15Z,18Z)-Tetracosapentaenoyl-CoA + Oxygen <=> (2E,6Z,9Z,12Z,15Z,18Z)-Tetracosahexaenoyl-CoA + Hydrogen peroxide (R07950, EC 1.3.3.6). Catalysed by acyl-CoA oxidase: 121369361, 121377310, 121377990, 121392640.
(6) (2E,6Z,9Z,12Z,15Z,18Z)-Tetracosahexaenoyl-CoA => (3R,6Z,9Z,12Z,15Z,18Z)-3-Hydroxytetracosapentaenoyl-CoA. (3R,6Z,9Z,12Z,15Z,18Z)-3-Hydroxytetracosapentaenoyl-CoA <=> (2E,6Z,9Z,12Z,15Z,18Z)-Tetracosahexaenoyl-CoA + H2O (R07951, EC 4.2.1.119). Catalysed by (3R)-3-hydroxyacyl-CoA dehydrogenase / 3a,7a,12a-trihydroxy-5b-cholest-24-enoyl-CoA hydratase / enoyl-CoA hydratase 2: 121385566.
(7) (3R,6Z,9Z,12Z,15Z,18Z)-3-Hydroxytetracosapentaenoyl-CoA => (6Z,9Z,12Z,15Z,18Z)-3-Oxotetracosapentaenoyl-CoA. (3R,6Z,9Z,12Z,15Z,18Z)-3-Hydroxytetracosapentaenoyl-CoA + NAD+ <=> (6Z,9Z,12Z,15Z,18Z)-3-Oxotetracosapentaenoyl-CoA + NADH + H+ (R07952, EC 1.1.1.-). Catalysed by (3R)-3-hydroxyacyl-CoA dehydrogenase / 3a,7a,12a-trihydroxy-5b-cholest-24-enoyl-CoA hydratase / enoyl-CoA hydratase 2: 121385566.
(8) (6Z,9Z,12Z,15Z,18Z)-3-Oxotetracosapentaenoyl-CoA => (4Z,7Z,10Z,13Z,16Z)-Docosapentaenoyl-CoA. (4Z,7Z,10Z,13Z,16Z)-Docosapentaenoyl-CoA + Acetyl-CoA <=> CoA + (6Z,9Z,12Z,15Z,18Z)-3-Oxotetracosapentaenoyl-CoA (R07953, EC 2.3.1.16, 2.3.1.176). Catalysed by acetyl-CoA acyltransferase 1: 121380634; sterol carrier protein 2: 121374353.

Further reactions
  Palmitoyl-CoA => Hexadecanoic acid. Palmitoyl-CoA + H2O <=> CoA + Hexadecanoic acid (R01274, EC 3.1.2.2). Catalysed by acyl-coenzyme A thioesterase 7: 121392620.
  Palmitoyl-CoA => 3-Oxostearoyl-CoA + CO2 + CoA. Malonyl-CoA + Palmitoyl-CoA <=> 3-Oxostearoyl-CoA + CoA + CO2 (R07758, EC 2.3.1.199). Catalysed by elongation of very long chain fatty acids protein 6: 121380000.
  3-Oxostearoyl-CoA + NADPH + H+ => NADP+ + 3-Hydroxyoctadecanoyl-CoA. 3-Oxostearoyl-CoA + NADPH + H+ <=> 3-Hydroxyoctadecanoyl-CoA + NADP+ (R07759, EC 1.1.1.330). Catalysed by 17beta-estradiol 17-dehydrogenase / very-long-chain 3-oxoacyl-CoA reductase: 121381176.
  3-Hydroxyoctadecanoyl-CoA => (2E)-Octadecenoyl-CoA. 3-Hydroxyoctadecanoyl-CoA <=> (2E)-Octadecenoyl-CoA + H2O (R07760, EC 4.2.1.134). Catalysed by very-long-chain (3R)-3-hydroxyacyl-CoA dehydratase: 121377076, 121378683.
  NADPH + H+ + (2E)-Octadecenoyl-CoA => Stearoyl-CoA. (2E)-Octadecenoyl-CoA + NADPH + H+ <=> Stearoyl-CoA + NADP+ (R07761, EC 1.3.1.93). Catalysed by very-long-chain enoyl-CoA reductase: 121374304.
  Stearoyl-CoA => Oleoyl-CoA. Stearoyl-CoA + 2 Ferrocytochrome b5 + Oxygen + 2 H+ <=> Oleoyl-CoA + 2 Ferricytochrome b5 + 2 H2O (R02222, EC 1.14.19.1). Catalysed by stearoyl-CoA desaturase (Delta-9 desaturase): 121378511.
  Oleoyl-CoA => (9Z)-Octadecenoic acid. Oleoyl-CoA + H2O <=> CoA + (9Z)-Octadecenoic acid (R08176, EC 3.1.2.2). Catalysed by acyl-coenzyme A thioesterase 7: 121392620.
  Links Oleoyl-CoA and Linoleoyl-CoA. Oleoyl-CoA + 2 Ferrocytochrome b5 + Oxygen + 2 H+ <=> Linoleoyl-CoA + 2 Ferricytochrome b5 + 2 H2O (R11043, EC 1.14.19.6). Catalysed by omega-6 fatty acid desaturase / acyl-lipid omega-6 desaturase (Delta-12 desaturase): 121374992, 121375004.
  Linoleoyl-CoA => gamma-Linolenoyl-CoA. Linoleoyl-CoA + 2 Ferrocytochrome b5 + Oxygen + 2 H+ <=> gamma-Linolenoyl-CoA + 2 Ferricytochrome b5 + 2 H2O (R03814, EC 1.14.19.3). Catalysed by acyl-CoA 6-desaturase (Delta-6 desaturase): 121387335, 121387621, 121387746.
  gamma-Linolenoyl-CoA => (6Z,9Z,12Z)-Octadecatrienoic acid. gamma-Linolenoyl-CoA + H2O <=> CoA + (6Z,9Z,12Z)-Octadecatrienoic acid (R08181, EC 3.1.2.2). Catalysed by acyl-coenzyme A thioesterase 7: 121392620.
  Linoleoyl-CoA => Linoleate. Linoleoyl-CoA + H2O <=> CoA + Linoleate (R08177, EC 3.1.2.2). Catalysed by acyl-coenzyme A thioesterase 7: 121392620.
  (9Z,12Z,15Z)-Octadecatrienoyl-CoA => (6Z,9Z,12Z,15Z)-Octadecatetraenoyl-CoA. (9Z,12Z,15Z)-Octadecatrienoyl-CoA + 2 Ferrocytochrome b5 + Oxygen + 2 H+ <=> (6Z,9Z,12Z,15Z)-Octadecatetraenoyl-CoA + 2 Ferricytochrome b5 + 2 H2O (R07933, EC 1.14.19.3). Catalysed by acyl-CoA 6-desaturase (Delta-6 desaturase): 121387335, 121387621, 121387746.
  (9Z,12Z,15Z)-Octadecatrienoyl-CoA => (9Z,12Z,15Z)-Octadecatrienoic acid. (9Z,12Z,15Z)-Octadecatrienoyl-CoA + H2O <=> CoA + (9Z,12Z,15Z)-Octadecatrienoic acid (R08178, EC 3.1.2.2). Catalysed by acyl-coenzyme A thioesterase 7: 121392620.
  Oleoyl-CoA => (6Z,9Z)-Octadecadienoyl-CoA. Oleoyl-CoA + 2 Ferrocytochrome b5 + Oxygen + 2 H+ <=> (6Z,9Z)-Octadecadienoyl-CoA + 2 Ferricytochrome b5 + 2 H2O (R12167, EC 1.14.19.3). Catalysed by acyl-CoA 6-desaturase (Delta-6 desaturase): 121387335, 121387621, 121387746.
  Stearoyl-CoA => Octadecanoic acid. Stearoyl-CoA + H2O <=> CoA + Octadecanoic acid (R08174, EC 3.1.2.2). Catalysed by acyl-coenzyme A thioesterase 7: 121392620.
  (9Z,12Z,15Z,18Z,21Z)-Tetracosapentaenoyl-CoA => (6Z,9Z,12Z,15Z,18Z,21Z)-Tetracosahexaenoyl-CoA. (9Z,12Z,15Z,18Z,21Z)-Tetracosapentaenoyl-CoA + 2 Ferrocytochrome b5 + Oxygen + 2 H+ <=> (6Z,9Z,12Z,15Z,18Z,21Z)-Tetracosahexaenoyl-CoA + 2 Ferricytochrome b5 + 2 H2O (R11110, EC 1.14.19.3). Catalysed by acyl-CoA 6-desaturase (Delta-6 desaturase): 121387335, 121387621, 121387746.
  (9Z,12Z,15Z,18Z)-Tetracosatetraenoyl-CoA => (6Z,9Z,12Z,15Z,18Z)-Tetracosapentaenoyl-CoA. (9Z,12Z,15Z,18Z)-Tetracosatetraenoyl-CoA + 2 Ferrocytochrome b5 + Oxygen + 2 H+ <=> (6Z,9Z,12Z,15Z,18Z)-Tetracosapentaenoyl-CoA + 2 Ferricytochrome b5 + 2 H2O (R11111, EC 1.14.19.3). Catalysed by acyl-CoA 6-desaturase (Delta-6 desaturase): 121387335, 121387621, 121387746.
  Icosenoyl-CoA => (8Z,11Z)-Icosadienoyl-CoA. Icosenoyl-CoA + 2 Ferrocytochrome b5 + Oxygen + 2 H+ <=> (8Z,11Z)-Icosadienoyl-CoA + 2 Ferricytochrome b5 + 2 H2O (R12168, EC 1.14.19.3). Catalysed by acyl-CoA 6-desaturase (Delta-6 desaturase): 121387335, 121387621, 121387746.
  (11Z,14Z,17Z)-Icosatrienoyl-CoA => (8Z,11Z,14Z,17Z)-Icosatetraenoyl-CoA. (11Z,14Z,17Z)-Icosatrienoyl-CoA + 2 Ferrocytochrome b5 + Oxygen + 2 H+ <=> (8Z,11Z,14Z,17Z)-Icosatetraenoyl-CoA + 2 Ferricytochrome b5 + 2 H2O (R12170, EC 1.14.19.3). Catalysed by acyl-CoA 6-desaturase (Delta-6 desaturase): 121387335, 121387621, 121387746.
  (11Z,14Z)-Icosadienoyl-CoA => 8,11,14-Eicosatrienoyl-CoA. (11Z,14Z)-Icosadienoyl-CoA + 2 Ferrocytochrome b5 + Oxygen + 2 H+ <=> 8,11,14-Eicosatrienoyl-CoA + 2 Ferricytochrome b5 + 2 H2O (R12171, EC 1.14.19.3). Catalysed by acyl-CoA 6-desaturase (Delta-6 desaturase): 121387335, 121387621, 121387746.
  Palmitoyl-CoA => Sapienoyl-CoA. Palmitoyl-CoA + 2 Ferrocytochrome b5 + Oxygen + 2 H+ <=> Sapienoyl-CoA + 2 Ferricytochrome b5 + 2 H2O (R12172, EC 1.14.19.3). Catalysed by acyl-CoA 6-desaturase (Delta-6 desaturase): 121387335, 121387621, 121387746.
  Palmitoyl-CoA => Palmitoleoyl-CoA. Palmitoyl-CoA + 2 Ferrocytochrome b5 + Oxygen + 2 H+ <=> Palmitoleoyl-CoA + 2 Ferricytochrome b5 + 2 H2O (R12173, EC 1.14.19.1). Catalysed by stearoyl-CoA desaturase (Delta-9 desaturase): 121378511.

Other genes on the map
  121375052: elongation of very long chain fatty acids protein 5-like isoform X1 [K10244; EC 2.3.1.199]
  121374260: elongation of very long chain fatty acids protein 4-like isoform X1 [K10249; EC 2.3.1.199]
  121376280: elongation of very long chain fatty acids protein 4-like [K10249; EC 2.3.1.199]
  121379297: elongation of very long chain fatty acids protein 4-like [K10249; EC 2.3.1.199]
  121380673: elongation of very long chain fatty acids protein 4-like isoform X1 [K10249; EC 2.3.1.199]
  121381012: elongation of very long chain fatty acids protein 4-like [K10249; EC 2.3.1.199]
  121375142: elongation of very long chain fatty acids protein 7-like [K10250; EC 2.3.1.199]

This pathway is Biosynthesis of unsaturated fatty acids - Gigantopelta aegis (peltospirid snail).
KEGG pathway gae01040
Class: Metabolism > Lipid metabolism

Modules complete in this genome
  Fatty acid elongation in endoplasmic reticulum (M00415)
  beta-Oxidation, peroxisome, VLCFA (M00861)
